Organism: Beta vulgaris subsp. vulgaris
Source: MapMan bin assignment (MapMan store resource 534)

Genes assigned to this bin (1):
- bv9_221910_gpjx

MapMan bin: Cellular respiration > oxidative phosphorylation > cytochrome c oxidase complex > accessory assembly components > component COX19
Identifier: 2.4.5.3.7
Parent bin: Cellular respiration > oxidative phosphorylation > cytochrome c oxidase complex > accessory assembly components
